# Carbohydrate metabolism > starch metabolism > biosynthesis > starch synthase activities > starch synthase (SSIV)

Organism: Spirodela polyrhiza
Source: MapMan bin assignment (MapMan store resource 545)

Genes assigned to this bin (1):
- spipo14g0042000

Identifier: 3.2.2.4.4
Parent bin: Carbohydrate metabolism > starch metabolism > biosynthesis > starch synthase activities
